Organism: Tripterygium wilfordii
Source: MapMan bin assignment (PLAZA 5.0)

Genes assigned to this bin (1):
- TWI38G1213

MapMan bin: Cell wall organisation > pectin > modification and degradation > pectin lyase
Identifier: 21.3.5.3
Parent bin: Cell wall organisation > pectin > modification and degradation
